Organism: Cryptococcus amylolentus CBS 6039. Proteins placed by automatic annotation (unreviewed entries).

Member: 2-methoxy-6-polyprenyl-1,4-benzoquinol methylase (EC 2.1.1.201). Genes: COQ5 (L202_03758, A0A1E3HUP9)
  a 2-methoxy-6-(all-trans-polyprenyl)benzene-1,4-diol + S-adenosyl-L-methionine = a 5-methoxy-2-methyl-3-(all-trans-polyprenyl)benzene-1,4-diol + S-adenosyl-L-homocysteine + H(+) [RHEA:28286]
Member: 3-demethylubiquinol 3-O-methyltransferase (EC 2.1.1.64); polyprenyldihydroxybenzoate methyltransferase (EC 2.1.1.114). Genes: COQ3 (L202_06076, A0A1E3HIJ4)
  a 3-demethylubiquinol + S-adenosyl-L-methionine = a ubiquinol + S-adenosyl-L-homocysteine + H(+) [RHEA:44380]
  a 3-demethylubiquinone + S-adenosyl-L-methionine = a ubiquinone + S-adenosyl-L-homocysteine [RHEA:81215]
  a 3,4-dihydroxy-5-(all-trans-polyprenyl)benzoate + S-adenosyl-L-methionine = a 4-hydroxy-3-methoxy-5-(all-trans-polyprenyl)benzoate + S-adenosyl-L-homocysteine + H(+) [RHEA:44452]
Member: 4-hydroxybenzoate polyprenyltransferase (EC 2.5.1.39). Genes: L202_03047 (A0A1E3HX56)
  an all-trans-polyprenyl diphosphate + 4-hydroxybenzoate = a 4-hydroxy-3-(all-trans-polyprenyl)benzoate + diphosphate [RHEA:44504]
Member: 3-demethoxyubiquinol 3-hydroxylase (EC 1.14.99.60). Genes: COQ7 (L202_06565, A0A1E3HGE5)
  a 5-methoxy-2-methyl-3-(all-trans-polyprenyl)benzene-1,4-diol + AH2 + O2 = a 3-demethylubiquinol + A + H2O [RHEA:50908]
Member: 4-hydroxy-3-methoxy-5-polyprenylbenzoate decarboxylase (EC 4.1.1.130). Genes: COQ4 (L202_05832, A0A1E3HJD2)
  a 4-hydroxy-3-methoxy-5-(all-trans-polyprenyl)benzoate + H(+) = a 2-methoxy-6-(all-trans-polyprenyl)phenol + CO2 [RHEA:81179]
Member: 4-hydroxy-3-polyprenylbenzoate 5-hydroxylase (EC 1.14.15.45); 2-methoxy-6-polyprenylphenol 4-hydroxylase (EC 1.14.15.46). Genes: COQ6 (L202_07757, A0A1E3HBN9)
  a 4-hydroxy-3-(all-trans-polyprenyl)benzoate + 2 reduced [2Fe-2S]-[ferredoxin] + O2 + 2 H(+) = a 3,4-dihydroxy-5-(all-trans-polyprenyl)benzoate + 2 oxidized [2Fe-2S]-[ferredoxin] + H2O [RHEA:81195]
  a 2-methoxy-6-(all-trans-polyprenyl)phenol + 2 reduced [2Fe-2S]-[ferredoxin] + O2 + 2 H(+) = a 2-methoxy-6-(all-trans-polyprenyl)benzene-1,4-diol + 2 oxidized [2Fe-2S]-[ferredoxin] + H2O [RHEA:81183]

Pathway: ubiquinone biosynthesis (cofactor biosynthesis) in Cryptococcus amylolentus CBS 6039.
